Pathway: Alanine, aspartate and glutamate metabolism - Heyndrickxia oleronia
KEGG pathway bou00250
Organism: Heyndrickxia oleronia (Prokaryotes > Bacteria > Bacilli > Heyndrickxia)
Genes are placed on KEGG's reference pathway by orthology. The organism may not use every step.
Class: Metabolism > Amino acid metabolism

Reactions:
* Succinate semialdehyde => Succinate. Succinate semialdehyde + NAD+ + H2O <=> Succinate + NADH + H+ (R00713, EC 1.2.1.16). Catalysed by succinate-semialdehyde dehydrogenase / glutarate-semialdehyde dehydrogenase: I5818_03885, I5818_18140.
* Succinate semialdehyde => Succinate. Succinate semialdehyde + NADP+ + H2O <=> Succinate + NADPH + H+ (R00714, EC 1.2.1.16, 1.2.1.79). Catalysed by succinate-semialdehyde dehydrogenase / glutarate-semialdehyde dehydrogenase: I5818_03885, I5818_18140.
* L-Glutamate <=> Ammonia + 2-Oxoglutarate. L-Glutamate + NAD+ + H2O <=> 2-Oxoglutarate + Ammonia + NADH + H+ (R00243, EC 1.4.1.2). Catalysed by glutamate dehydrogenase: I5818_07385, I5818_10250.
* L-Glutamate <=> Ammonia + 2-Oxoglutarate. L-Glutamate + NADP+ + H2O <=> 2-Oxoglutarate + Ammonia + NADPH + H+ (R00248, EC 1.4.1.13, 1.4.1.4). Catalysed by glutamate dehydrogenase (NADP+): gdhA (I5818_21005); glutamate synthase (NADPH) large chain: gltB (I5818_19770); glutamate synthase (NADPH) small chain: I5818_19775.
* L-Glutamine + 2-Oxoglutarate => L-Glutamate. 2 L-Glutamate + NADP+ <=> L-Glutamine + 2-Oxoglutarate + NADPH + H+ (R00114, EC 1.4.1.13). Catalysed by glutamate synthase (NADPH) large chain: gltB; glutamate synthase (NADPH) small chain: I5818_19775.
* L-Glutamate => L-Glutamine. ATP + L-Glutamate + Ammonia <=> ADP + Orthophosphate + L-Glutamine (R00253, EC 6.3.1.2). Catalysed by glutamine synthetase: glnA (I5818_15260).
* L-Glutamine => Ammonia + L-Glutamate. L-Glutamine + H2O <=> L-Glutamate + Ammonia (R00256, EC 3.5.1.2, 6.3.5.5). Catalysed by glutaminase: glsA (I5818_14830); carbamoyl-phosphate synthase large subunit: carB (I5818_14975), carB (I5818_16130); carbamoyl-phosphate synthase small subunit: I5818_14980, carA (I5818_16135); phosphoribosylformylglycinamidine synthase subunit PurQ / glutaminase: purQ (I5818_23795).
* L-Glutamine => Carbamoyl phosphate. 2 ATP + L-Glutamine + HCO3- + H2O <=> 2 ADP + Orthophosphate + L-Glutamate + Carbamoyl phosphate (R00575, EC 6.3.5.5). Catalysed by carbamoyl-phosphate synthase large subunit: carB; carbamoyl-phosphate synthase small subunit: I5818_14980, carA.
* 2-Oxoglutaramate => 2-Oxoglutarate. 2-Oxoglutaramate + H2O <=> 2-Oxoglutarate + Ammonia (R00269, EC 3.5.1.3). Catalysed by omega-amidase: I5818_13295.
* L-Glutamine => D-Glucosamine 6-phosphate. L-Glutamine + D-Fructose 6-phosphate <=> L-Glutamate + D-Glucosamine 6-phosphate (R00768, EC 2.6.1.16). Catalysed by glutamine---fructose-6-phosphate transaminase (isomerizing): glmS (I5818_01020), glmS (I5818_05580).
* L-Glutamine => 5-Phosphoribosylamine. 5-Phosphoribosylamine + Diphosphate + L-Glutamate <=> L-Glutamine + 5-Phospho-alpha-D-ribose 1-diphosphate + H2O (R01072, EC 2.4.2.14). Catalysed by amidophosphoribosyltransferase: I5818_23785.
* (S)-1-Pyrroline-5-carboxylate <=> L-Glutamate. (S)-1-Pyrroline-5-carboxylate + NAD+ + 2 H2O <=> L-Glutamate + NADH + H+ (R00707, EC 1.2.1.88). Catalysed by 1-pyrroline-5-carboxylate dehydrogenase: pruA (I5818_14190).
* (S)-1-Pyrroline-5-carboxylate <=> L-Glutamate. (S)-1-Pyrroline-5-carboxylate + NADP+ + 2 H2O <=> L-Glutamate + NADPH + H+ (R00708, EC 1.2.1.88). Catalysed by 1-pyrroline-5-carboxylate dehydrogenase: pruA.
* Pyruvate => L-Alanine. L-Alanine + NAD+ + H2O <=> Pyruvate + Ammonia + NADH + H+ (R00396, EC 1.4.1.1). Catalysed by alanine dehydrogenase: ald (I5818_21235).
* 2-Oxosuccinamate => Oxaloacetate. 2-Oxosuccinamate + H2O <=> Oxaloacetate + Ammonia (R00348, EC 3.5.1.3). Catalysed by omega-amidase: I5818_13295.
* L-Aspartate <=> Oxaloacetate. L-Aspartate + 2-Oxoglutarate <=> Oxaloacetate + L-Glutamate (R00355, EC 2.6.1.1). Catalysed by aspartate aminotransferase: I5818_10525.
* L-Asparagine => L-Aspartate. L-Asparagine + H2O <=> L-Aspartate + Ammonia (R00485, EC 3.5.1.1). Catalysed by L-asparaginase: I5818_10260.
* L-Aspartate => Fumarate. L-Aspartate <=> Fumarate + Ammonia (R00490, EC 4.3.1.1). Catalysed by aspartate ammonia-lyase: aspA (I5818_23140).
* L-Aspartate <=> L-Asparagine. ATP + L-Aspartate + L-Glutamine + H2O <=> AMP + Diphosphate + L-Asparagine + L-Glutamate (R00578, EC 6.3.5.4). Catalysed by asparagine synthase (glutamine-hydrolysing): asnB (I5818_07720), asnB (I5818_25080).
* L-Aspartate => N6-(1,2-Dicarboxyethyl)-AMP. GTP + IMP + L-Aspartate <=> GDP + Orthophosphate + N6-(1,2-Dicarboxyethyl)-AMP (R01135, EC 6.3.4.4). Catalysed by adenylosuccinate synthase: I5818_25805.
* N6-(1,2-Dicarboxyethyl)-AMP => Fumarate. N6-(1,2-Dicarboxyethyl)-AMP <=> Fumarate + AMP (R01083, EC 4.3.2.2). Catalysed by adenylosuccinate lyase: purB (I5818_23810).
* L-Aspartate => N-Carbamoyl-L-aspartate. Carbamoyl phosphate + L-Aspartate <=> Orthophosphate + N-Carbamoyl-L-aspartate (R01397, EC 2.1.3.2). Catalysed by aspartate carbamoyltransferase catalytic subunit: I5818_16145.
* L-Aspartate => N-(L-Arginino)succinate. ATP + L-Citrulline + L-Aspartate <=> AMP + Diphosphate + N-(L-Arginino)succinate (R01954, EC 6.3.4.5). Catalysed by argininosuccinate synthase: I5818_14965.
* N-(L-Arginino)succinate => Fumarate. N-(L-Arginino)succinate <=> Fumarate + L-Arginine (R01086, EC 4.3.2.1). Catalysed by argininosuccinate lyase: argH (I5818_05220), argH (I5818_14960).
